Monobactam biosynthesis - Alloalcanivorax xenomutans
KEGG pathway axe00261
Organism: Alloalcanivorax xenomutans (Prokaryotes > Bacteria > other Gammaproteobacteria > Alloalcanivorax)
Projected from a reference pathway through KEGG orthologs, so not all of it need apply to this organism.
Class: Metabolism > Biosynthesis of other secondary metabolites

Reactions
  L-Aspartate => 4-Phospho-L-aspartate. ATP + L-Aspartate <=> ADP + 4-Phospho-L-aspartate (R00480, EC 2.7.2.4). Catalysed by aspartate kinase: P40_14360.
  Sulfate => Adenylyl sulfate. ATP + Sulfate <=> Diphosphate + Adenylyl sulfate (R00529, EC 2.7.7.4). Catalysed by sulfate adenylyltransferase: sat (P40_16720).
  Pyruvate + L-Aspartate 4-semialdehyde => (2S,4S)-4-Hydroxy-2,3,4,5-tetrahydrodipicolinate. L-Aspartate 4-semialdehyde + Pyruvate <=> (2S,4S)-4-Hydroxy-2,3,4,5-tetrahydrodipicolinate + H2O (R10147, EC 4.3.3.7). Catalysed by 4-hydroxy-tetrahydrodipicolinate synthase: P40_03215, P40_15020.
  (2S,4S)-4-Hydroxy-2,3,4,5-tetrahydrodipicolinate => 2,3,4,5-Tetrahydrodipicolinate. 2,3,4,5-Tetrahydrodipicolinate + NAD+ + H2O <=> (2S,4S)-4-Hydroxy-2,3,4,5-tetrahydrodipicolinate + NADH + H+ (R04198, EC 1.17.1.8). Catalysed by 4-hydroxy-tetrahydrodipicolinate reductase: P40_18740.
  (2S,4S)-4-Hydroxy-2,3,4,5-tetrahydrodipicolinate => 2,3,4,5-Tetrahydrodipicolinate. 2,3,4,5-Tetrahydrodipicolinate + NADP+ + H2O <=> (2S,4S)-4-Hydroxy-2,3,4,5-tetrahydrodipicolinate + NADPH + H+ (R04199, EC 1.17.1.8). Catalysed by 4-hydroxy-tetrahydrodipicolinate reductase: P40_18740.

Other genes on the map
  P40_12800: aspartate-semialdehyde dehydrogenase [K00133; EC 1.2.1.11]
  P40_12805: aspartate-semialdehyde dehydrogenase [K00133; EC 1.2.1.11]
